Propanoate degradation in Sphingobacterium lactis

Class: Organic acid metabolism. Proteins placed by automatic annotation (unreviewed entries).

Member: methylisocitrate lyase (EC 4.1.3.30). Genes: prpB (SAMN05421877_110114, A0A1H6BHM2)
  (2S,3R)-3-hydroxybutane-1,2,3-tricarboxylate = pyruvate + succinate [RHEA:16809]
